Organism: Gloeomargarita lithophora Alchichica-D10. Proteins placed by automatic annotation (unreviewed entries).

Member: aconitate hydratase (EC 4.2.1.3); 2-methylisocitrate dehydratase (EC 4.2.1.99). Genes: acnB (GlitD10_0093, A0A1J0A8Y1)
  citrate = D-threo-isocitrate [RHEA:10336]
  (2S,3R)-3-hydroxybutane-1,2,3-tricarboxylate = 2-methyl-cis-aconitate + H2O [RHEA:17941]

Pathway: propanoate degradation (organic acid metabolism) in Gloeomargarita lithophora Alchichica-D10.
